Pathway: Cobalamin transport and metabolism - Flavobacterium bizetiae
KEGG pathway fbi04980
Organism: Flavobacterium bizetiae (Prokaryotes > Bacteria > Bacteroidota > Flavobacterium)
Projected from a reference pathway through KEGG orthologs, so not all of it need apply to this organism.
Class: Organismal Systems > Digestive system

Interactions and regulation (reference wiring, genes placed by orthology):
  L0669_23335 [MMAB] activates Cob(II)alamin by binding.
  Cobamide coenzyme activates scpA/L0669_00045 [MUT].
  Cobamide coenzyme binds meaB.
  meaB binds scpA/L0669_00045 [MUT].

Genes:
  L0669_23335: cob(I)yrinic acid a,c-diamide adenosyltransferase [K00798; EC 2.5.1.17]
  meaB (L0669_23445): methylmalonyl Co-A mutase-associated GTPase MeaB [K07588; EC 3.6.5.-]
  L0669_00045: methylmalonyl-CoA mutase subunit beta [K01847; EC 5.4.99.2]
  scpA (L0669_00050): methylmalonyl-CoA mutase [K01847; EC 5.4.99.2]
  metH (L0669_07795): methionine synthase [K00548; EC 2.1.1.13]
